MapMan bin: Protein translocation > mitochondrion > outer mitochondrion membrane TOM translocation system > component Tom40
Species: Setaria viridis
Database: MapMan bin assignment (PLAZA 5.0)
Identifier: 23.2.1.6
Parent bin: Protein translocation > mitochondrion > outer mitochondrion membrane TOM translocation system

Genes assigned to this bin (2):
- LOC117839442 (mitochondrial import receptor subunit TOM40-1)
- LOC117854933 (mitochondrial import receptor subunit TOM40-1)
